# Viral life cycle - HIV-1 - Ostrinia nubilalis (European corn borer)
KEGG pathway onu03250
Organism: Ostrinia nubilalis (European corn borer) (Eukaryotes > Animals > Insects > Lepidoptera)
Derived from the reference map by orthology, which does not show that the pathway is active here.
Class: Genetic Information Processing > Information processing in viruses

Interactions and regulation (reference wiring, genes placed by orthology)
- Key: -> activation, -| inhibition, => induced expression, =| repressed expression, --- binding, -+- dissociation, ..> indirect effect, -/- lost interaction, ... state change.
- Hrs --- TSG101
- Tnpo-SR --- Cpsf6
- Cpsf6 --- Tnpo-SR
- Ran --- emb
- Cdk9 phosphorylates Nelf-A group (Nelf-A, NELF-B, TH1, Nelf-E) and spt4/Spt5

Genes
- BicD (135080212): protein bicaudal D [K18739]
- 135086696: putative peptidyl-prolyl cis-trans isomerase dodo [K09578; EC 5.2.1.8]
- Snr1 (135082353): SWI/SNF-related matrix-associated actin-dependent regulator of chromatin subfamily B member 1-A isoform X1 [K11648]
- Cpsf6 (135081176): cleavage and polyadenylation specificity factor subunit 6 isoform X1 [K14398]
- Tnpo-SR (135072735): transportin-3 [K15436]
- 135083315: E3 SUMO-protein ligase RanBP2-like [K12172; EC 2.3.2.-]
- 135086543: nuclear pore complex protein Nup153 isoform X1 [K14296]
- 135073505: histone lysine acetyltransferase CREBBP-like [K04498; EC 2.3.1.48]
- Gcn5 (135081118): histone acetyltransferase KAT2A [K06062; EC 2.3.1.48]
- Cdk9 (135086022): cyclin-dependent kinase 9 [K02211; EC 2.7.11.22, 2.7.11.23]
- CycT (135084731): cyclin-T [K15188]
- Su(Tpl) (135079337): RNA polymerase II elongation factor Ell [K15183]
- ear (135079390): protein AF-9 [K15187]
- Nelf-A (135083611): negative elongation factor A [K15179]
- NELF-B (135079936): negative elongation factor B [K15180]
- TH1 (135071385): negative elongation factor D [K15181]
- Nelf-E (135088293): negative elongation factor E [K15182]
- spt4 (135075546): transcription elongation factor SPT4 [K15171]
- Spt5 (135087335): transcription elongation factor SPT5 [K15172]
- emb (135072555): exportin-1 [K14290]
- Ran (135071960): GTP-binding nuclear protein Ran [K07936]
- Fur1 (135079372): furin-like protease 1 [K01349; EC 3.4.21.75]
- Hrs (135074605): hepatocyte growth factor-regulated tyrosine kinase substrate [K12182]
- TSG101 (135080083): tumor susceptibility gene 101 protein [K12183]
- Vps20 (135074667): charged multivesicular body protein 6-A [K12195]
- shrb (135083311): charged multivesicular body protein 4b [K12194]
- ALiX (135077069): programmed cell death 6-interacting protein [K12200]
- Vps4 (135076842): vacuolar protein sorting-associated protein 4 [K12196]
